serotonin and melatonin biosynthesis

Organism: Glycine max
Source: SoyCyc table of 20230103 (computationally predicted pathway/genome database)

Identifier: PWY-6030
Pathway class: Hormone, Neurotransmitter, and Signaling Molecule Biosynthesis
Evidence in the reference record: computational

Summary (from the reference record of this pathway):
Background Serotonin and melatonin are both derived from the amino acid L-tryptophan. Serotonin is a monoamine neurotransmitter found in the CNS and gut. In the CNS, it is causally involved in the regulation of mood, sleep, appetite, memory and learning [PMID 16615082]. Modulation of serotonin at synapses is the modus operandi of several classes of antidepressants. Serotonin in the periphery is expressed in the enterochromaffin cells of the gastrointestinal tract and regulates gut motility. Released from the enterochromaffin cells, it is taken up by platelets and plays a role in primary homeostasis and cell mediated immune responses [PMID 19630576]. Circulating serotonin derived from peripheral tissues is primarily metabolized in the liver to 5-hydroxyindole acetate, which is excreted in the urine, see serotonin degradation. Melatonin is a hormone regulating a number of different physiological functions including sleep induction, circadian rhythm, oxidative stress and immune response [PMID 9674691]. It is synthesized nocturnally in the pineal gland [PMID 20478436]. About this Pathway The biosynthesis of serotonin and melatonin utilize some common reactions starting from L-tryptophan. Tryptophan hydroxylase catalyzes the rate-limiting step of serotonin biosynthesis, the oxidation of L-tryptophan to 5-hydroxy-L-tryptophan [PMID 12379098]. The reaction, which occurs in the presence of molecular oxygen, requires tetrahydrobiopterin as a cofactor. Aromatic L-amino-acid decarboxylase is a pyridoxal 5-phosphate (PLP)-dependent enzyme that catalyzes the decarboxylation of 5-hydroxy-L-tryptophan to the indoleamine serotonin [PMID 1540578]. Serotonin N-acetyltransferase catalyzes the N-acetylation of serotonin to N-acetylserotonin, the rate-limiting step in melatonin synthesis. It is this enzyme which controls the circadian rhythm of melatonin production by the pineal gland. In all vertebrates, enzyme activity is highest at night time and activity decreases very rapidly upon exposure to light [PMID 9238858]. Rhythms in the mammalian pineal gland are set by afferent information derived from the endogenous clock in the hypothalamic suprachiasmatic nucleus (SCN). Acetylserotonin O-methyltransferase is the last enzyme of the melatonin biosynthesis pathway, catalyzing the transfer of a methyl group from S-adenosyl-L-methionine onto N-acetyl-serotonin, to produce melatonin. Melatonin levels are under strong genetic influence and have heterogeneous expression among individuals [PMID 21517957]. Abnormal melatonin synthesis has been reported as a risk factor for a variety of medical conditions, such as diabetes and psychiatric disorders [PMID 18516223].

Reactions in order:
1. (6R)-L-erythro-5,6,7,8-tetrahydrobiopterin + L-tryptophan + dioxygen => 5-hydroxy-L-tryptophan + 4a-hydroxy-L-erythro-5,6,7,8-tetrahydrobiopterin (EC 1.14.16.4; TRYPTOPHAN-5-MONOOXYGENASE-RXN)
   no enzyme is linked to this step in the database
2. 5-hydroxy-L-tryptophan + H+ => serotonin + CO2 (EC 4.1.1.28; RXN3DJ-170)
   no enzyme is linked to this step in the database
3. acetyl-CoA + serotonin => H+ + coenzyme A + N-acetyl-serotonin (EC 2.3.1.87; RXN3DJ-35528)
   enzyme: aralkylamine N-acetyltransferase, encoded by Glyma.18G216900, Glyma.09G272400, Glyma.02G126500, Glyma.04G224700
4. S-adenosyl-L-methionine + N-acetyl-serotonin => H+ + S-adenosyl-L-homocysteine + melatonin (EC 2.1.1.4; ACETYLSEROTONIN-O-METHYLTRANSFERASE-RXN)
   enzyme: hydroxyindole O-methyltransferase, encoded by Glyma.11G256500

Genes (5): Glyma.18G216900, Glyma.09G272400, Glyma.02G126500, Glyma.04G224700, Glyma.11G256500
